A KEGG organism pathway
Organism: Fusarium keratoplasticum (Eukaryotes > Fungi > Ascomycetes > Sordariomycetes)
Derived from the reference map by orthology, which does not show that the pathway is active here.

## Reaction sequence 1
1) 5-Phospho-alpha-D-ribose 1-diphosphate <=> 1-(5-Phospho-D-ribosyl)-ATP. 1-(5-Phospho-D-ribosyl)-ATP + Diphosphate <=> ATP + 5-Phospho-alpha-D-ribose 1-diphosphate (R01071, EC 2.4.2.17). Catalysed by ATP phosphoribosyltransferase: NCS57_00046600.
2) 1-(5-Phospho-D-ribosyl)-ATP => Phosphoribosyl-AMP. 1-(5-Phospho-D-ribosyl)-ATP + H2O <=> Phosphoribosyl-AMP + Diphosphate (R04035, EC 3.6.1.31). Catalysed by phosphoribosyl-ATP pyrophosphohydrolase / phosphoribosyl-AMP cyclohydrolase / histidinol dehydrogenase: NCS57_00139700.
3) Phosphoribosyl-AMP => 5-(5-Phospho-D-ribosylaminoformimino)-1-(5-phosphoribosyl)-imidazole-4-carboxamide. Phosphoribosyl-AMP + H2O <=> 5-(5-Phospho-D-ribosylaminoformimino)-1-(5-phosphoribosyl)-imidazole-4-carboxamide (R04037, EC 3.5.4.19). Catalysed by phosphoribosyl-ATP pyrophosphohydrolase / phosphoribosyl-AMP cyclohydrolase / histidinol dehydrogenase: NCS57_00139700.
4) 5-(5-Phospho-D-ribosylaminoformimino)-1-(5-phosphoribosyl)-imidazole-4-carboxamide <=> N-(5'-Phospho-D-1'-ribulosylformimino)-5-amino-1-(5''-phospho-D-ribosyl)-4-imidazolecarboxamide (R04640, EC 5.3.1.16). Catalysed by phosphoribosylformimino-5-aminoimidazole carboxamide ribotide isomerase: NCS57_00618900.
5) N-(5'-Phospho-D-1'-ribulosylformimino)-5-amino-1-(5''-phospho-D-ribosyl)-4-imidazolecarboxamide => D-erythro-1-(Imidazol-4-yl)glycerol 3-phosphate. N-(5'-Phospho-D-1'-ribulosylformimino)-5-amino-1-(5''-phospho-D-ribosyl)-4-imidazolecarboxamide + L-Glutamine <=> D-erythro-1-(Imidazol-4-yl)glycerol 3-phosphate + 1-(5'-Phosphoribosyl)-5-amino-4-imidazolecarboxamide + L-Glutamate (R04558, EC 4.3.2.10). Catalysed by imidazole glycerol-phosphate synthase: NCS57_00752800.
6) D-erythro-1-(Imidazol-4-yl)glycerol 3-phosphate => 3-(Imidazol-4-yl)-2-oxopropyl phosphate. D-erythro-1-(Imidazol-4-yl)glycerol 3-phosphate <=> 3-(Imidazol-4-yl)-2-oxopropyl phosphate + H2O (R03457, EC 4.2.1.19). Catalysed by imidazoleglycerol-phosphate dehydratase: NCS57_01144200.
7) 3-(Imidazol-4-yl)-2-oxopropyl phosphate <=> L-Histidinol phosphate. L-Histidinol phosphate + 2-Oxoglutarate <=> 3-(Imidazol-4-yl)-2-oxopropyl phosphate + L-Glutamate (R03243, EC 2.6.1.9). Catalysed by histidinol-phosphate aminotransferase: NCS57_00277400.
8) L-Histidinol phosphate => L-Histidinol. L-Histidinol phosphate + H2O <=> L-Histidinol + Orthophosphate (R03013, EC 3.1.3.15). Catalysed by histidinol-phosphatase (PHP family): NCS57_01019800.
9) L-Histidinol => L-Histidinal. L-Histidinol + NAD+ <=> L-Histidinal + NADH + H+ (R03012, EC 1.1.1.23). Catalysed by histidinol dehydrogenase: NCS57_00823900, NCS57_01472000; phosphoribosyl-ATP pyrophosphohydrolase / phosphoribosyl-AMP cyclohydrolase / histidinol dehydrogenase: NCS57_00139700.
10) L-Histidinal => L-Histidine. L-Histidinal + H2O + NAD+ <=> L-Histidine + NADH + H+ (R01163, EC 1.1.1.23). Catalysed by histidinol dehydrogenase: NCS57_00823900, NCS57_01472000; phosphoribosyl-ATP pyrophosphohydrolase / phosphoribosyl-AMP cyclohydrolase / histidinol dehydrogenase: NCS57_00139700.

## Reaction sequence 2
1) L-Histidine => Hercynine. L-Histidine + 3 S-Adenosyl-L-methionine + H+ <=> Hercynine + 3 S-Adenosyl-L-homocysteine (R01169, EC 2.1.1.44). Catalysed by L-histidine Nalpha-methyltransferase / hercynylcysteine S-oxide synthase: NCS57_01018600, NCS57_01307200.
2) Hercynine => S-(Hercyn-2-yl)-L-cysteine S-oxide. Hercynine + L-Cysteine + Oxygen <=> S-(Hercyn-2-yl)-L-cysteine S-oxide + H2O (R11014, EC 1.21.3.10). Catalysed by L-histidine Nalpha-methyltransferase / hercynylcysteine S-oxide synthase: NCS57_01018600, NCS57_01307200.
3) S-(Hercyn-2-yl)-L-cysteine S-oxide => Ergothioneine. S-(Hercyn-2-yl)-L-cysteine S-oxide + Reduced acceptor <=> Ergothioneine + Pyruvate + Ammonia + Acceptor (R11023, EC 4.4.1.36). Catalysed by hercynylcysteine S-oxide lyase: NCS57_00175200, NCS57_00853900.

## Further reactions
* Imidazole-4-acetaldehyde => Imidazole-4-acetate. Imidazole-4-acetaldehyde + NAD+ + H2O <=> Imidazole-4-acetate + NADH + H+ (R04065, EC 1.2.1.3). Catalysed by aldehyde dehydrogenase (NAD+): NCS57_00129000, NCS57_00164600, NCS57_00360000, NCS57_00517000, NCS57_00517700, NCS57_00669600, NCS57_00758600, NCS57_00793400, NCS57_00806100, NCS57_00829700, NCS57_00848600, NCS57_00907400, NCS57_01068000, NCS57_01223600, NCS57_01254900, NCS57_01430900, NCS57_01467000, NCS57_01488100.
* N-Methylhistamine => Methylimidazole acetaldehyde. N-Methylhistamine + H2O + Oxygen <=> Methylimidazole acetaldehyde + Ammonia + Hydrogen peroxide (R04674, EC 1.4.3.4). Catalysed by monoamine oxidase: NCS57_00532700, NCS57_00796600, NCS57_01086300, NCS57_01319200, NCS57_01459100.
* Carnosine => beta-Alanyl-N(pi)-methyl-L-histidine. S-Adenosyl-L-methionine + Carnosine <=> S-Adenosyl-L-homocysteine + beta-Alanyl-N(pi)-methyl-L-histidine (R02144, EC 2.1.1.22). Catalysed by carnosine N-methyltransferase: NCS57_01251200.

This pathway is Histidine metabolism - Fusarium keratoplasticum.
KEGG pathway fkr00340
Class: Metabolism > Amino acid metabolism

## Modules complete in this genome
* Histidine biosynthesis, PRPP => histidine (M00026)
* Ergothioneine biosynthesis, fungi, histidine => ergothioneine (M01061)
